L-proline degradation into L-glutamate in Ehrlichia japonica

Class: Amino-acid degradation. Proteins placed by automatic annotation (unreviewed entries).

Sub-pathway: L-glutamate from L-proline
Step 2 of 2: L-glutamate gamma-semialdehyde dehydrogenase (EC 1.2.1.88); proline dehydrogenase (EC 1.5.5.2). Genes: EHF_0595 (X5H411)
  L-glutamate 5-semialdehyde + NAD(+) + H2O = L-glutamate + NADH + 2 H(+) [RHEA:30235]
  L-proline + a quinone = (S)-1-pyrroline-5-carboxylate + a quinol + H(+) [RHEA:23784]
